S-adenosyl-L-methionine biosynthesis in Halogeometricum rufum

Class: Amino-acid biosynthesis. Proteins placed by automatic annotation (unreviewed entries).

Sub-pathway: S-adenosyl-L-methionine from L-methionine
Step 1 of 1: methionine adenosyltransferase (EC 2.5.1.6). Genes: mat (SAMN04487947_3839, A0A1I6IXI8)
  L-methionine + ATP + H2O = S-adenosyl-L-methionine + phosphate + diphosphate [RHEA:21080]
